Pathway: Peroxisome - Dyella caseinilytica
KEGG pathway dcs04146
Organism: Dyella caseinilytica (Prokaryotes > Bacteria > other Gammaproteobacteria > Dyella)
Genes are placed on KEGG's reference pathway by orthology. The organism may not use every step.
Class: Cellular Processes > Transport and catabolism

Genes
* ISN74_10775: AMP-binding protein [K01897; EC 6.2.1.3]
* nudC (ISN74_19195): NAD(+) diphosphatase [K03426; EC 3.6.1.22]
* ISN74_18020: NADP-dependent isocitrate dehydrogenase [K00031; EC 1.1.1.42]
* ISN74_04970: hydroxymethylglutaryl-CoA lyase [K01640; EC 4.1.3.4]
* ISN74_09435: hypothetical protein [K03781; EC 1.11.1.6]
* ISN74_11540: catalase family peroxidase [K03781; EC 1.11.1.6]
* ISN74_03345: superoxide dismutase [Fe] [K04564; EC 1.15.1.1]
